A KEGG organism pathway
Organism: Pyrococcus abyssi (Prokaryotes > Archaea > Methanobacteriota > Pyrococcus)
The steps and any description are KEGG's general ones. This genome's genes are matched to them by orthology.

Genes:
  racD-1 (PAB0912): racD-1 aspartate racemase [K01779; EC 5.1.1.13]
  PAB2073: racD-2 aspartate racemase [K01779; EC 5.1.1.13]

This pathway is Nonribosomal peptide structures - Pyrococcus abyssi.
KEGG pathway pab01054
Class: Metabolism > Metabolism of terpenoids and polyketides
